One subsystem of EMBL GEMs Rhodococcus fascians A44A A44a, a genome-scale metabolic model of Rhodococcus fascians A44A A44a: 6 reactions and 7 genes.
The model file names no subsystems; reactions are grouped by the subsystem or pathway that their identifiers have in BiGG, VMH, KEGG or MetaCyc, so a group may be only a fragment of its pathway.

reaction | equation | compartment | EC | gene rule | PMID
Lysine oxygenase | L-Lysine + O2 => CO2 + H+ + H2O + 5-Aminopentanamide | cytosol | 1.13.12.2 | WP_020111200.1 | -
APENTAMAH | H2O + 5-Aminopentanamide => 5-Aminopentanoate + Ammonia | cytosol | 3.5.1.30 | WP_037181680.1 | -
5-aminopentanoate:2-oxoglutarate aminotransferase | 2-Oxoglutarate + 5-Aminopentanoate <=> L-Glutamate + 5-Oxopentanoate | cytosol | 2.6.1.48 | WP_037180901.1 | -
Glutarate-semialdehyde:NAD+ oxidoreductase | H2O + NAD+ + 5-Oxopentanoate => 2 H+ + NADH + Glutarate | cytosol | 1.2.1.20 | J2S65_RS01765 [WP_005248460_1] or WP_037183752.1 | -
Glutaryl-CoA synthetase | ATP + CoA + Glutarate => ADP + Phosphate + Glutaryl-CoA | cytosol | 6.2.1.6 | - | -
Glutaryl-CoA dehydrogenase (citosol) | FAD + H+ + Glutaryl-CoA => Crotonoyl-CoA + CO2 + FADH2 | cytosol | 1.3.99.7 | WP_037184534.1 or WP_037185463.1 | -

Subsystem: Lysine metabolism